Pathway: Selenocompound metabolism - Aurantivibrio infirmus 4NH20-0068
KEGG pathway aif00450
Organism: Aurantivibrio infirmus 4NH20-0068
The steps and any description are KEGG's general ones. This genome's genes are matched to them by orthology.
Only part of this genome's gene assignments is listed here.
Class: Metabolism > Metabolism of other amino acids

## Reactions
  Selenate => Adenylyl selenate. ATP + Selenate <=> Diphosphate + Adenylyl selenate (R04929, EC 2.7.7.4). Catalysed by sulfate adenylyltransferase subunit 2: cysD (NBRC116181_12510).
